Organism: Chenopodium quinoa
Source: MapMan bin assignment (PLAZA 5.0)

Subgroup 1 (3):
AUR62003087, AUR62019674, LOC110686104

ABC1-type kinase (2):
AUR62035184 LOC110719074

Subgroup 3 (2):
- AUR62025296
- LOC110721820 (ubiquinone biosynthesis protein COQ9, mitochondrial-like)

MapMan bin: Coenzyme metabolism > prenylquinone biosynthesis > accessory protein activities
Identifier: 7.8.5
Parent bin: Coenzyme metabolism > prenylquinone biosynthesis
Child terms with annotated genes: Coenzyme metabolism > prenylquinone biosynthesis > accessory protein activities > accessory protein (COQ4) (3); Coenzyme metabolism > prenylquinone biosynthesis > accessory protein activities > ABC1-type kinase (COQ8) (2); Coenzyme metabolism > prenylquinone biosynthesis > accessory protein activities > accessory protein (COQ9) (2)
